# Protein modification > peptide maturation > endomembrane system > SPC endoplasmic signal peptidase complex > SPCs1 component

Organism: Arabidopsis thaliana
Source: MapMan bin assignment (Mercator4 X4, Ensembl Plants 39)

Genes assigned to this bin (1):
- AT2G22425 (Microsomal signal peptidase 12 kDa subunit (SPC12))

Identifier: 18.14.1.1.2
Parent bin: Protein modification > peptide maturation > endomembrane system > SPC endoplasmic signal peptidase complex
